Pathway: Vitamin digestion and absorption - Pseudocercospora fijiensis
KEGG pathway pfj04977
Organism: Pseudocercospora fijiensis (Eukaryotes > Fungi > Ascomycetes > Dothideomycetes)
Genes are placed on KEGG's reference pathway by orthology. The organism may not use every step.
Class: Organismal Systems > Digestive system

Genes
  MYCFIDRAFT_57646: hypothetical protein [K14617]
  MYCFIDRAFT_217193: putative ABC transporter [K05665; EC 7.6.2.3]
  MYCFIDRAFT_217194: putative ABC transporter [K05665; EC 7.6.2.3]
